(R,R)-butane-2,3-diol biosynthesis in Arenibacter palladensis

Class: Polyol metabolism. Proteins placed by automatic annotation (unreviewed entries).

Other members. Genes: SAMN03080594_10350 (A0A1M5A225)
